UDP-alpha-D-glucuronate biosynthesis in Halopiger xanaduensis SH-6

Class: Nucleotide-sugar biosynthesis. Proteins placed by automatic annotation (unreviewed entries).

Sub-pathway: UDP-alpha-D-glucuronate from UDP-alpha-D-glucose
Step 1 of 1: UDP-glucose 6-dehydrogenase (EC 1.1.1.22). Genes: Halxa_2380 (F8DAQ7)
  UDP-alpha-D-glucose + 2 NAD(+) + H2O = UDP-alpha-D-glucuronate + 2 NADH + 3 H(+) [RHEA:23596]
